Arginine biosynthesis in Herbiconiux SALV-R1

Genome GCF_013113715.1 (Actinomycetota); 12 of 12 orthologous groups present.

- ArgA, N-acetylglutamate synthase (COG1246; EC 2.3.1.1): HL652_RS00765 (WP_171703536.1, 172 aa), HL652_RS13970 (WP_171705883.1, 170 aa)
- ArgJ, Glutamate N-acetyltransferase (ornithine transacetylase) (COG1364; EC 2.3.1.1;EC 2.3.1.35): HL652_RS05045 (WP_171704282.1, 388 aa)
- ArgB, N-acetylglutamate kinase (COG0548; EC 2.7.2.8): HL652_RS05050 (WP_171704283.1, 305 aa)
- ArgC, N-acetyl-gamma-glutamylphosphate reductase (COG0002; EC 1.2.1.38): HL652_RS05040 (WP_171704281.1, 348 aa)
- ArgD, Acetylornithine aminotransferase (COG0160; EC 2.6.1.11): HL652_RS01775 (WP_171703714.1, 996 aa), HL652_RS06205 (WP_171704515.1, 453 aa), HL652_RS07330 (WP_253743711.1, 450 aa), HL652_RS10740 (WP_171705309.1, 445 aa), HL652_RS15105 (WP_171706071.1, 452 aa), HL652_RS15675 (WP_171706171.1, 447 aa)
- ArgD, Acetylornithine aminotransferase (COG4992; EC 2.6.1.11;EC 2.6.1.17): HL652_RS05055 (WP_171707189.1, 383 aa)
- ArgE, Acetylornithine deacetylase (COG0624; EC 3.5.1.16): HL652_RS03575 (WP_171704024.1, 427 aa), HL652_RS07025 (WP_171704670.1, 473 aa), HL652_RS07665 (WP_171704783.1, 437 aa), HL652_RS08945 (WP_171705012.1, 467 aa), HL652_RS10035 (WP_171705193.1, 366 aa), HL652_RS10685 (WP_171705303.1, 449 aa), HL652_RS14605 (WP_171705986.1, 456 aa)
- CarA, Carbamoylphosphate synthase small subunit (COG0505; EC 6.3.5.5): HL652_RS08145 (WP_253743725.1, 396 aa)
- CarB, Carbamoylphosphate synthase large subunit (COG0458; EC 6.3.5.5): HL652_RS08140 (WP_171704871.1, 1101 aa)
- ArgF, Ornithine carbamoyltransferase (COG0078; EC 2.1.3.3): HL652_RS05060 (WP_171704284.1, 323 aa)
- ArgG, Argininosuccinate synthase (COG0137; EC 6.3.4.5): HL652_RS17230 (WP_171706442.1, 475 aa)
- ArgH, Argininosuccinate lyase (COG0165; EC 4.3.2.1): HL652_RS05065 (WP_171704285.1, 483 aa)
